Organism: Capsicum annuum
Source: MapMan bin assignment (PLAZA 5.0)

Genes assigned to this bin (2):
- CAN.G3104.1
- CAN.G186.33

MapMan bin: Lipid metabolism > glycerolipid biosynthesis > phosphatidylglycerol > phosphatidylglycerophosphate synthase (PGPS)
Identifier: 5.2.7.2
Parent bin: Lipid metabolism > glycerolipid biosynthesis > phosphatidylglycerol
